Gluconeogenesis in Actinomadura mexicana

Class: Carbohydrate biosynthesis. Proteins placed by automatic annotation (unreviewed entries).

Member: phosphoenolpyruvate carboxykinase (GTP) (EC 4.1.1.32). Genes: pckG (SAMN06265355_10541, A0A238XXD3)
  oxaloacetate + GTP = phosphoenolpyruvate + GDP + CO2 [RHEA:10388]
Member: fructose-bisphosphatase (EC 3.1.3.11). Genes: SAMN06265355_103367 (A0A238WVZ4)
  beta-D-fructose 1,6-bisphosphate + H2O = beta-D-fructose 6-phosphate + phosphate [RHEA:11064]
Member: glucose-6-phosphate isomerase (EC 5.3.1.9). Genes: pgi (SAMN06265355_11644, A0A239E0Y9)
  alpha-D-glucose 6-phosphate = beta-D-fructose 6-phosphate [RHEA:11816]
Member: triose-phosphate isomerase (EC 5.3.1.1). Genes: tpiA (SAMN06265355_107395, A0A238ZPV1)
  D-glyceraldehyde 3-phosphate = dihydroxyacetone phosphate [RHEA:18585]
Member: pyruvate carboxylase (EC 6.4.1.1). Genes: SAMN06265355_103121 (A0A238WPX1)
  hydrogencarbonate + pyruvate + ATP = oxaloacetate + ADP + phosphate + H(+) [RHEA:20844]
